Amino acid metabolism > degradation
Setaria viridis, MapMan bin assignment (PLAZA 5.0)

Identifier: 4.2
Parent bin: Amino acid metabolism
Child terms with annotated genes: Amino acid metabolism > degradation > arginine (5); Amino acid metabolism > degradation > gamma-aminobutyrate (GABA) (5); Amino acid metabolism > degradation > proline (2); Amino acid metabolism > degradation > lysine (4); Amino acid metabolism > degradation > threonine (4); Amino acid metabolism > degradation > cysteine (5); Amino acid metabolism > degradation > branched-chain amino acid (26); Amino acid metabolism > degradation > aromatic amino acid (46); Amino acid metabolism > degradation > methionine (1)

Amino acid metabolism > degradation > arginine (5):
LOC117843772 LOC117847041 LOC117852328 LOC117853957 LOC117865314

Amino acid metabolism > degradation > gamma-aminobutyrate (GABA) (5):
LOC117834632, LOC117850278, LOC117856365, LOC117860127, LOC117865643

Amino acid metabolism > degradation > proline (2):
LOC117840454, LOC117850331

Amino acid metabolism > degradation > lysine (4):
- LOC117838886 (2-oxoadipate dioxygenase/decarboxylase, chloroplastic/amyloplastic)
- LOC117840635 (alpha-aminoadipic semialdehyde synthase)
- LOC117843352 (aldehyde dehydrogenase family 7 member A1)
- Sevir.2G065400

Amino acid metabolism > degradation > threonine (4):
- LOC117863984 (low-specificity L-threonine aldolase 1)
- LOC117863985 (probable low-specificity L-threonine aldolase 2)
- LOC117840735 (threonine dehydratase 1 biosynthetic, chloroplastic)
- LOC117865176 (low-specificity L-threonine aldolase 1)

Amino acid metabolism > degradation > cysteine (5):
LOC117849432, LOC117857306, LOC117857307, LOC117859150, LOC117859651

Amino acid metabolism > degradation > branched-chain amino acid (26):
LOC117833982, LOC117836492, LOC117837337, LOC117838617, LOC117838782, LOC117840122, LOC117840535, LOC117844724, LOC117846159, LOC117848715, LOC117848906, LOC117852602, LOC117857382, LOC117857825, LOC117858664, LOC117860506, LOC117862234, LOC117862841, LOC117864127, LOC117864804, LOC117865103, LOC117865111, LOC117865614, LOC117865898, LOC117866396,
Sevir.8G183300

Amino acid metabolism > degradation > aromatic amino acid (46):
- LOC117833356 (nicotianamine aminotransferase 1)
- LOC117833371 (nicotianamine aminotransferase 1)
- LOC117833813 (tyrosine decarboxylase 1)
- LOC117833839 (tyrosine decarboxylase 1)
- LOC117833892 (tyrosine decarboxylase 1)
- LOC117834374 (tryptophan decarboxylase 1)
- LOC117834741 (tyrosine decarboxylase)
- LOC117836870 (tyrosine decarboxylase)
- LOC117836871 (tyrosine decarboxylase)
- LOC117836991 (tyrosine decarboxylase 1)
- LOC117837139 (tyrosine decarboxylase)
- LOC117839863 (tyrosine decarboxylase 1)
- LOC117845643 (nicotianamine aminotransferase 1)
- LOC117845966 (tryptophan decarboxylase 2)
- LOC117846808 (glutathione S-transferase)
- LOC117846809 (glutathione S-transferase)
- LOC117847656 (nicotianamine aminotransferase 1)
- LOC117847809 (tyrosine decarboxylase)
- LOC117848640 (glutathione S-transferase)
- LOC117850323 (tryptophan decarboxylase 1)
- LOC117852555 (homogentisate 1,2-dioxygenase)
- LOC117853884 (nicotianamine aminotransferase 1)
- LOC117854015 (nicotianamine aminotransferase 1)
- LOC117857888 (glutathione S-transferase Z1)
- LOC117858516 (aromatic aminotransferase ISS1)
- LOC117859826 (fumarylacetoacetase)
- LOC117860074 (tryptophan decarboxylase 1)
- LOC117860148 (tryptophan decarboxylase 1)
- LOC117860275 (tryptophan decarboxylase 1)
- LOC117860289 (tryptophan decarboxylase 1)
- LOC117861201 (nicotianamine aminotransferase 1)
- LOC117866230 (tyrosine decarboxylase 1)
- LOC117866231 (phenylacetaldehyde synthase)
- LOC117866328 (tyrosine decarboxylase 1)
- LOC117866329 (tyrosine decarboxylase 1)
- LOC117866330 (tyrosine decarboxylase 1)
- LOC117866385 (tyrosine decarboxylase 1)
- LOC117866389 (phenylacetaldehyde synthase)
- LOC117866447 (tyrosine decarboxylase 1)
- LOC117866448 (tyrosine decarboxylase 1)
- LOC117866450 (phenylacetaldehyde synthase)
- LOC117866621 (tryptophan decarboxylase 1)
- Sevir.8G162300
- Sevir.8G246650
- Sevir.8G246824
- Sevir.8G246848

Amino acid metabolism > degradation > methionine (1):
LOC117838653
